# Polycomb repressive complex - Durio zibethinus (durian)
KEGG pathway dzi03083
Organism: Durio zibethinus (durian) (Eukaryotes > Plants > Eudicots > Mallow family)
Projected from a reference pathway through KEGG orthologs, so not all of it need apply to this organism.
Class: Genetic Information Processing > Chromosome

Genes:
  111281827: SKP1-like protein 1A [K03094]
  111287441: SKP1-like protein 14 [K03094]
  111293194: SKP1-like protein 1B [K03094]
  111298938: SKP1-like protein 14 [K03094]
  111300121: SKP1-like protein 1B [K03094]
  111302010: SKP1-like protein 1B [K03094]
  111305935: SKP1-like protein 1A [K03094]
  111306365: SKP1-like protein 1A [K03094]
  111306367: SKP1-like protein 4 [K03094]
  111308220: SKP1-like protein 1A [K03094]
  111309546: SKP1-like protein 11 [K03094]
  111309548: SKP1-like protein 11 [K03094]
  111312835: SKP1-like protein 1A isoform X1 [K03094]
  111317263: SKP1-like protein 1B [K03094]
  111276769: casein kinase II subunit beta-1-like isoform X1 [K03115]
  111288656: putative casein kinase II subunit beta-4 isoform X1 [K03115]
  111289645: casein kinase II subunit beta-2-like isoform X1 [K03115]
  111304536: putative casein kinase II subunit beta-4 [K03115]
  111305053: casein kinase II subunit beta-2-like isoform X1 [K03115]
  111313722: putative casein kinase II subunit beta-4 [K03115]
  111274351: histone acetyltransferase HAC1-like isoform X1 [K04498; EC 2.3.1.48]
  111278908: histone acetyltransferase HAC1-like isoform X1 [K04498; EC 2.3.1.48]
  111281099: histone acetyltransferase HAC1-like [K04498; EC 2.3.1.48]
  111287373: histone acetyltransferase HAC12-like isoform X1 [K04498; EC 2.3.1.48]
  111294225: transcription factor-like protein DPB [K04683]
  111294979: transcription factor-like protein DPA [K04683]
  111297367: transcription factor-like protein DPB [K04683]
  DPB (111311819): transcription factor-like protein DPB isoform X1 [K04683]
  111311937: transcription factor-like protein DPA isoform X1 [K04683]
  111282992: histone deacetylase 19-like [K06067; EC 3.5.1.98]
  HDA6 (111286015): histone deacetylase 6 isoform X1 [K06067; EC 3.5.1.98]
  111290022: histone deacetylase 6-like isoform X1 [K06067; EC 3.5.1.98]
  HDA9 (111303776): histone deacetylase 9 [K06067; EC 3.5.1.98]
  111309173: histone deacetylase 19-like [K06067; EC 3.5.1.98]
  111275528: ubiquitin-conjugating enzyme E2 28-like [K06689; EC 2.3.2.23]
  111278703: ubiquitin-conjugating enzyme E2-17 kDa-like [K06689; EC 2.3.2.23]
  111279207: ubiquitin-conjugating enzyme E2 28-like [K06689; EC 2.3.2.23]
  111283478: ubiquitin-conjugating enzyme E2-17 kDa-like isoform X1 [K06689; EC 2.3.2.23]
  111286578: ubiquitin-conjugating enzyme E2-17 kDa [K06689; EC 2.3.2.23]
  111287261: ubiquitin-conjugating enzyme E2-17 kDa-like [K06689; EC 2.3.2.23]
  111287630: ubiquitin-conjugating enzyme E2 28-like isoform X1 [K06689; EC 2.3.2.23]
  111289447: ubiquitin-conjugating enzyme E2 10-like [K06689; EC 2.3.2.23]
  111291486: ubiquitin-conjugating enzyme E2-17 kDa-like [K06689; EC 2.3.2.23]
  111297910: ubiquitin-conjugating enzyme E2 28-like [K06689; EC 2.3.2.23]
  111300117: ubiquitin-conjugating enzyme E2-17 kDa-like [K06689; EC 2.3.2.23]
  111301510: ubiquitin-conjugating enzyme E2-17 kDa-like [K06689; EC 2.3.2.23]
  111304809: ubiquitin-conjugating enzyme E2 28 [K06689; EC 2.3.2.23]
  111307206: ubiquitin-conjugating enzyme E2-17 kDa-like [K06689; EC 2.3.2.23]
  111307611: ubiquitin-conjugating enzyme E2 28-like isoform X1 [K06689; EC 2.3.2.23]
  111308747: ubiquitin-conjugating enzyme E2 10-like [K06689; EC 2.3.2.23]
  111309429: ubiquitin-conjugating enzyme E2 10 [K06689; EC 2.3.2.23]
  111310802: ubiquitin-conjugating enzyme E2 11-like [K06689; EC 2.3.2.23]
  111313921: ubiquitin-conjugating enzyme E2 28-like isoform X1 [K06689; EC 2.3.2.23]
  SEC (111277103): probable UDP-N-acetylglucosamine--peptide N-acetylglucosaminyltransferase SEC isoform X1 [K09667; EC 2.4.1.255]
  111287749: probable UDP-N-acetylglucosamine--peptide N-acetylglucosaminyltransferase SEC [K09667; EC 2.4.1.255]
  111293566: probable UDP-N-acetylglucosamine--peptide N-acetylglucosaminyltransferase SEC isoform X1 [K09667; EC 2.4.1.255]
  111295911: probable UDP-N-acetylglucosamine--peptide N-acetylglucosaminyltransferase SPINDLY isoform X1 [K09667; EC 2.4.1.255]
  111307814: probable UDP-N-acetylglucosamine--peptide N-acetylglucosaminyltransferase SEC isoform X1 [K09667; EC 2.4.1.255]
  111311687: probable UDP-N-acetylglucosamine--peptide N-acetylglucosaminyltransferase SPINDLY isoform X1 [K09667; EC 2.4.1.255]
  111275035: putative E3 ubiquitin-protein ligase RING1b isoform X1 [K10695; EC 2.3.2.27]
  111275487: putative E3 ubiquitin-protein ligase RING1a [K10695; EC 2.3.2.27]
  111280979: putative E3 ubiquitin-protein ligase RING1a isoform X1 [K10695; EC 2.3.2.27]
  111282601: putative E3 ubiquitin-protein ligase RING1a [K10695; EC 2.3.2.27]
  111291018: putative E3 ubiquitin-protein ligase RING1a isoform X1 [K10695; EC 2.3.2.27]
  111284796: WD-40 repeat-containing protein MSI4-like [K10752]
  111299160: WD-40 repeat-containing protein MSI4-like [K10752]
  111303109: WD-40 repeat-containing protein MSI4-like [K10752]
  111283842: histone-lysine N-methyltransferase EZA1-like isoform X1 [K11430; EC 2.1.1.356]
  111304998: histone-lysine N-methyltransferase EZA1-like isoform X1 [K11430; EC 2.1.1.356]
  111314069: histone-lysine N-methyltransferase EZA1-like isoform X1 [K11430; EC 2.1.1.356]
  111279926: WD repeat-containing protein LWD1-like [K11805]
  111279949: protein TRANSPARENT TESTA GLABRA 1-like [K11805]
  111290205: protein TRANSPARENT TESTA GLABRA 1-like [K11805]
  111310968: WD repeat-containing protein LWD1-like [K11805]
  111315962: protein TRANSPARENT TESTA GLABRA 1-like [K11805]
  111285446: ubiquitin carboxyl-terminal hydrolase 13-like isoform X1 [K11838; EC 3.4.19.12]
  111295438: ubiquitin carboxyl-terminal hydrolase 12-like isoform X1 [K11838; EC 3.4.19.12]
  111297285: ubiquitin carboxyl-terminal hydrolase 12-like isoform X1 [K11838; EC 3.4.19.12]
  111301231: ubiquitin carboxyl-terminal hydrolase 13-like isoform X1 [K11838; EC 3.4.19.12]
  111303848: ubiquitin carboxyl-terminal hydrolase 13-like isoform X1 [K11838; EC 3.4.19.12]
  111310422: ubiquitin carboxyl-terminal hydrolase 13-like isoform X1 [K11838; EC 3.4.19.12]
  UBP13 (111311619): ubiquitin carboxyl-terminal hydrolase 12 [K11838; EC 3.4.19.12]
  111279910: ubiquitin carboxyl-terminal hydrolase 1-like [K11844; EC 3.4.19.12]
  111307866: ubiquitin carboxyl-terminal hydrolase 2 isoform X1 [K11844; EC 3.4.19.12]
  111311659: uncharacterized protein LOC111311659 isoform X1 [K14827]
